Solute transport > primary active transport > V-type ATPase complex > peripheral V1 subcomplex > subunit F
Acer truncatum, MapMan bin assignment (PLAZA 5.0)

Identifier: 24.1.1.2.6
Parent bin: Solute transport > primary active transport > V-type ATPase complex > peripheral V1 subcomplex

Genes assigned to this bin (2):
- Atru.chr2.813
- Atru.chr4.2009
